Heme O biosynthesis in Caballeronia cordobensis

Class: Porphyrin-containing compound metabolism. Proteins placed by automatic annotation (unreviewed entries).

Sub-pathway: heme O from protoheme
Step 1 of 1: heme o synthase (EC 2.5.1.141). Genes: ctaB (AWB70_00282, A0A158EVR1)
  heme b + (2E,6E)-farnesyl diphosphate + H2O = Fe(II)-heme o + diphosphate [RHEA:28070]
